Beta-carotene biosynthesis in Colletotrichum chlorophyti

Class: Carotenoid biosynthesis. Proteins placed by automatic annotation (unreviewed entries).

Member: lycopene beta-cyclase (EC 5.5.1.19); 15-cis-phytoene synthase (EC 2.5.1.32). Genes: CCHL11_00588 (A0A1Q8S550)
  all-trans-lycopene = gamma-carotene [RHEA:32219]
  gamma-carotene = all-trans-beta-carotene [RHEA:32239]
  2 (2E,6E,10E)-geranylgeranyl diphosphate = 15-cis-phytoene + 2 diphosphate [RHEA:34475]
